Menaquinone biosynthesis in Actinomadura kijaniata

Class: Quinol/quinone metabolism. Proteins placed by automatic annotation (unreviewed entries).

Sub-pathway: menaquinol from 1,4-dihydroxy-2-naphthoate
Step 1 of 2: 1,4-dihydroxy-2-naphthoate polyprenyltransferase (EC 2.5.1.74). Genes: menA (HNR61_001204, A0A7W3LK37)
  an all-trans-polyprenyl diphosphate + 1,4-dihydroxy-2-naphthoate + H(+) = a 2-demethylmenaquinol + CO2 + diphosphate [RHEA:26478]
Step 2 of 2: demethylmenaquinone methyltransferase (EC 2.1.1.163). Genes: menG (HNR61_005687, A0A7W3LTI7)
  a 2-demethylmenaquinol + S-adenosyl-L-methionine = a menaquinol + S-adenosyl-L-homocysteine + H(+) [RHEA:42640]

Not placed at a step:
Member: o-succinylbenzoate synthase (EC 4.2.1.113). Genes: menC (HNR61_004544, A0A7W3LRG2)
  (1R,6R)-6-hydroxy-2-succinyl-cyclohexa-2,4-diene-1-carboxylate = 2-succinylbenzoate + H2O [RHEA:10196]
Member: 2-succinyl-5-enolpyruvyl-6-hydroxy-3-cyclohexene-1-carboxylic-acid synthase (EC 2.2.1.9). Genes: menD (HNR61_004545, A0A7W3LRE2)
  isochorismate + 2-oxoglutarate + H(+) = 5-enolpyruvoyl-6-hydroxy-2-succinyl-cyclohex-3-ene-1-carboxylate + CO2 [RHEA:25593]
Member: 1,4-dihydroxy-2-naphthoyl-CoA synthase (EC 4.1.3.36). Genes: menB (HNR61_004543, A0A7W3LRH9)
  2-succinylbenzoyl-CoA + H(+) = 1,4-dihydroxy-2-naphthoyl-CoA + H2O [RHEA:26562]
Other members. Genes: HNR61_009075 (A0A7W3M026), HNR61_004426 (A0A7W3QMP6)
